MapMan bin: Redox homeostasis > singlet oxygen-induced signalling > EXECUTER-cleavage protease (FtsH2)
Species: Marchantia polymorpha
Database: MapMan bin assignment (MapMan store resource 538)
Identifier: 10.8.2
Parent bin: Redox homeostasis > singlet oxygen-induced signalling

Genes assigned to this bin (1):
- mapoly0169s0024
